A KEGG organism pathway
Organism: Streptomyces rapamycinicus (Prokaryotes > Bacteria > Actinomycetota > Streptomyces)
Derived from the reference map by orthology, which does not show that the pathway is active here.

Reactions:
Perillyl aldehyde => Perillic acid. Perillyl aldehyde + H2O + NAD+ <=> Perillic acid + NADH + H+ (R06366, EC 1.2.1.3). Catalysed by aldehyde dehydrogenase (NAD+): M271_00610, M271_27025, M271_28960, M271_34055, M271_39495, M271_44465, M271_50195.
(R)-Limonene => Limonene-1,2-epoxide. (R)-Limonene + NADH + Oxygen + H+ <=> Limonene-1,2-epoxide + NAD+ + H2O (R06398, EC 1.14.13.107). Catalysed by limonene 1,2-monooxygenase: M271_44285.
(S)-Limonene => (4S)-Limonene-1,2-epoxide. (S)-Limonene + NADH + H+ + Oxygen <=> (4S)-Limonene-1,2-epoxide + NAD+ + H2O (R09385, EC 1.14.13.107). Catalysed by limonene 1,2-monooxygenase: M271_44285.
(S)-Limonene => (4S)-Limonene-1,2-epoxide. (S)-Limonene + NADPH + Oxygen + H+ <=> (4S)-Limonene-1,2-epoxide + NADP+ + H2O (R09389, EC 1.14.13.107). Catalysed by limonene 1,2-monooxygenase: M271_44285.
(R)-Limonene => Limonene-1,2-epoxide. (R)-Limonene + NADPH + Oxygen + H+ <=> Limonene-1,2-epoxide + NADP+ + H2O (R09393, EC 1.14.13.107). Catalysed by limonene 1,2-monooxygenase: M271_44285.

Name of this pathway: Limonene and pinene degradation - Streptomyces rapamycinicus
KEGG pathway src00903
Class: Metabolism > Metabolism of terpenoids and polyketides
